Organism: Malus domestica
Source: MapMan bin assignment (PLAZA 5.0)

Genes assigned to this bin (5):
MD06G1028800, MD09G1111900, MD16G1278200, MD17G1000500, MD17G1011800

MapMan bin: Protein translocation > endoplasmic reticulum > co-translational insertion system > Sec61 subcomplex > subunit gamma
Identifier: 23.3.1.3.3
Parent bin: Protein translocation > endoplasmic reticulum > co-translational insertion system > Sec61 subcomplex
